EMBL GEMs Methyloprofundus sedimenti WF1: Aromatic Compound degradation
Organism: Methyloprofundus sedimenti WF1
4 reactions and 1 gene.
The model file names no subsystems; reactions are grouped by the subsystem or pathway that their identifiers have in BiGG, VMH, KEGG or MetaCyc, so a group may be only a fragment of its pathway.

- Coenzyme A + 4 H+ + O-Succinylbenzoyl-CoA ⇌ Succinyl-CoA + Benzoyl-CoA in the cytosol. Benzoylsuccinyl-CoA thiolase, no gene assigned.
- 4 H+ + Succinyl-CoA + Benzoate ⇌ Succinate + Benzoyl-CoA in the cytosol. Succinyl:benzoate CoA transferase, no gene assigned.
- H2O + Nicotinamide adenine dinucleotide + Benzaldehyde → 2 H+ + Nicotinamide adenine dinucleotide - reduced + Benzoate in the cytosol. Benzaldehyde dehydrogenase (EC 1.2.1.29), encoded by WP_080522079.1.
- H2O + Nicotinamide adenine dinucleotide + 4-Hydroxybenzaldehyde → 4-Hydroxybenzoate + 2 H+ + Nicotinamide adenine dinucleotide - reduced in the cytosol. VNDH 2 (EC 1.2.1.64), encoded by WP_080522079.1.